MapMan bin: Lipid metabolism > glycerolipid metabolism > glycerolipid degradation > triacylglycerol lipase activities > diacyl-/triacylglycerol lipase activities
Species: Oryza sativa Japonica Group
Database: MapMan bin assignment (MapMan store resource 541)
Identifier: 5.2.10.1.2
Parent bin: Lipid metabolism > glycerolipid metabolism > glycerolipid degradation > triacylglycerol lipase activities
Child terms with annotated genes: Lipid metabolism > glycerolipid metabolism > glycerolipid degradation > triacylglycerol lipase activities > diacyl-/triacylglycerol lipase activities > lipase (Patatin/SDP) (2); Lipid metabolism > glycerolipid metabolism > glycerolipid degradation > triacylglycerol lipase activities > diacyl-/triacylglycerol lipase activities > lipase (LIP) (4); Lipid metabolism > glycerolipid metabolism > glycerolipid degradation > triacylglycerol lipase activities > diacyl-/triacylglycerol lipase activities > lipase (OBL) (4); Lipid metabolism > glycerolipid metabolism > glycerolipid degradation > triacylglycerol lipase activities > diacyl-/triacylglycerol lipase activities > lipase (ATGL) (1)

Lipid metabolism > glycerolipid metabolism > glycerolipid degradation > triacylglycerol lipase activities > diacyl-/triacylglycerol lipase activities > lipase (Patatin/SDP) (2):
- LOC4327023 (triacylglycerol lipase SDP1)
- LOC4334536 (triacylglycerol lipase SDP1)

Lipid metabolism > glycerolipid metabolism > glycerolipid degradation > triacylglycerol lipase activities > diacyl-/triacylglycerol lipase activities > lipase (LIP) (4):
LOC107275667, LOC4341600, LOC4346120, LOC4346369

Lipid metabolism > glycerolipid metabolism > glycerolipid degradation > triacylglycerol lipase activities > diacyl-/triacylglycerol lipase activities > lipase (OBL) (4):
LOC4337262, LOC4337839, LOC4330842, LOC4340460

Lipid metabolism > glycerolipid metabolism > glycerolipid degradation > triacylglycerol lipase activities > diacyl-/triacylglycerol lipase activities > lipase (ATGL) (1):
- LOC4350695 (uncharacterized LOC4350695)
